Pathway: Carbon fixation pathways in prokaryotes - Mucilaginibacter ginkgonis
KEGG pathway mgik00720
Organism: Mucilaginibacter ginkgonis (Prokaryotes > Bacteria > Bacteroidota > Mucilaginibacter)
The steps and any description are KEGG's general ones. This genome's genes are matched to them by orthology.
Class: Metabolism > Energy metabolism

Reactions:
Acetyl-CoA => Malonyl-CoA. ATP + Acetyl-CoA + HCO3- <=> ADP + Orthophosphate + Malonyl-CoA (R00742, EC 6.4.1.2). Catalysed by acetyl-CoA carboxylase, biotin carboxylase subunit: accC (GO620_004055), accC (GO620_011645); acetyl-CoA carboxylase carboxyl transferase subunit alpha: GO620_000775; acetyl-CoA carboxylase carboxyl transferase subunit beta: GO620_004845; acetyl-CoA carboxylase biotin carboxyl carrier protein: accB (GO620_011650).
(S)-Methylmalonyl-CoA => (R)-Methylmalonyl-CoA. (R)-Methylmalonyl-CoA <=> (S)-Methylmalonyl-CoA (R02765, EC 5.1.99.1). Catalysed by methylmalonyl-CoA/ethylmalonyl-CoA epimerase: mce (GO620_009190).
(R)-Methylmalonyl-CoA <=> Succinyl-CoA (R00833, EC 5.4.99.2). Catalysed by methylmalonyl-CoA mutase, N-terminal domain: GO620_010340; methylmalonyl-CoA mutase, C-terminal domain: GO620_016545.
Succinate <=> Fumarate. Quinone + Succinate <=> Hydroquinone + Fumarate (R02164, EC 1.3.5.1). Catalysed by succinate dehydrogenase flavoprotein subunit: GO620_016780; succinate dehydrogenase iron-sulfur subunit: GO620_016785; succinate dehydrogenase cytochrome b subunit: GO620_016775.
Fumarate <=> (S)-Malate. (S)-Malate <=> Fumarate + H2O (R01082, EC 4.2.1.2). Catalysed by fumarate hydratase, class II: fumC (GO620_016450).
Acetoacetyl-CoA => Acetyl-CoA. 2 Acetyl-CoA <=> CoA + Acetoacetyl-CoA (R00238, EC 2.3.1.9). Catalysed by acetyl-CoA C-acetyltransferase: GO620_005065.
Phosphoenolpyruvate => Oxaloacetate. Orthophosphate + Oxaloacetate <=> H2O + Phosphoenolpyruvate + CO2 (R00345, EC 4.1.1.31). Catalysed by phosphoenolpyruvate carboxylase: GO620_006530.
Succinate => Succinyl-CoA. ATP + Succinate + CoA <=> ADP + Orthophosphate + Succinyl-CoA (R00405, EC 6.2.1.5). Catalysed by succinyl-CoA synthetase alpha subunit: sucD (GO620_003370); succinyl-CoA synthetase beta subunit: sucC (GO620_005810).
2-Oxoglutarate => Isocitrate. Isocitrate + NADP+ <=> 2-Oxoglutarate + CO2 + NADPH + H+ (R00267, EC 1.1.1.42). Catalysed by isocitrate dehydrogenase: GO620_010440.
Isocitrate => cis-Aconitate. Isocitrate <=> cis-Aconitate + H2O (R01900, EC 4.2.1.3). Catalysed by aconitate hydratase: GO620_014320.
cis-Aconitate => Citrate. Citrate <=> cis-Aconitate + H2O (R01325, EC 4.2.1.3). Catalysed by aconitate hydratase: GO620_014320.
10-Formyltetrahydrofolate => 5,10-Methenyltetrahydrofolate. 5,10-Methenyltetrahydrofolate + H2O <=> 10-Formyltetrahydrofolate + H+ (R01655, EC 3.5.4.9). Catalysed by methylenetetrahydrofolate dehydrogenase (NADP+) / methenyltetrahydrofolate cyclohydrolase: GO620_008000.
5,10-Methenyltetrahydrofolate => 5,10-Methylenetetrahydrofolate. 5,10-Methylenetetrahydrofolate + NADP+ <=> 5,10-Methenyltetrahydrofolate + NADPH (R01220, EC 1.5.1.5). Catalysed by methylenetetrahydrofolate dehydrogenase (NADP+) / methenyltetrahydrofolate cyclohydrolase: GO620_008000.
5,10-Methylenetetrahydrofolate => 5-Methyltetrahydrofolate. 5-Methyltetrahydrofolate + NAD+ <=> 5,10-Methylenetetrahydrofolate + NADH + H+ (R07168, EC 1.5.1.54). Catalysed by methylenetetrahydrofolate reductase (NADH): metF (GO620_012670).
Acetate => Acetyl-CoA. ATP + Acetate + CoA <=> AMP + Diphosphate + Acetyl-CoA (R00235, EC 6.2.1.1). Catalysed by acetyl-CoA synthetase: acs (GO620_010995).
